Peptidoglycan biosynthesis in Legionella norrlandica

Class: Cell wall biogenesis. Proteins placed by automatic annotation (unreviewed entries).

Member: D-alanine--D-alanine ligase (EC 6.3.2.4). Genes: ddl (EP47_03955, A0A0A2SWV1)
  2 D-alanine + ATP = D-alanyl-D-alanine + ADP + phosphate + H(+) [RHEA:11224]
Member: glutamate racemase (EC 5.1.1.3). Genes: murI (EP47_09515, A0A0A2SVL0)
  L-glutamate = D-glutamate [RHEA:12813]
Member: UDP-N-acetylmuramoyl-L-alanine--D-glutamate ligase (EC 6.3.2.9). Genes: murD (EP47_03935, A0A0A2T9V7)
  UDP-N-acetyl-alpha-D-muramoyl-L-alanine + D-glutamate + ATP = UDP-N-acetyl-alpha-D-muramoyl-L-alanyl-D-glutamate + ADP + phosphate + H(+) [RHEA:16429]
Member: UDP-N-acetylmuramate--L-alanine ligase (EC 6.3.2.8). Genes: murC (EP47_03945, A0A0A2SSV5)
  UDP-N-acetyl-alpha-D-muramate + L-alanine + ATP = UDP-N-acetyl-alpha-D-muramoyl-L-alanine + ADP + phosphate + H(+) [RHEA:23372]
Member: UDP-N-acetylmuramoyl-L-alanyl-D-glutamate--2,6-diaminopimelate ligase (EC 6.3.2.13). Genes: murE (EP47_10125, A0A0A2SXH1)
  UDP-N-acetyl-alpha-D-muramoyl-L-alanyl-D-glutamate + meso-2,6-diaminopimelate + ATP = UDP-N-acetyl-alpha-D-muramoyl-L-alanyl-gamma-D-glutamyl-meso-2,6-diaminopimelate + ADP + phosphate + H(+) [RHEA:23676]
Member: peptidoglycan glycosyltransferase (EC 2.4.99.28). Genes: EP47_10165 (A0A0A2SWQ0), ftsW (EP47_03940, A0A0A2SXN3)
  [GlcNAc-(1->4)-Mur2Ac(oyl-L-Ala-gamma-D-Glu-L-Lys-D-Ala-D-Ala)](n)-di-trans,octa-cis-undecaprenyl diphosphate + beta-D-GlcNAc-(1->4)-Mur2Ac(oyl-L-Ala-gamma-D-Glu-L-Lys-D-Ala-D-Ala)-di-trans,octa-cis-undecaprenyl diphosphate = [GlcNAc-(1->4)-Mur2Ac(oyl-L-Ala-gamma-D-Glu-L-Lys-D-Ala-D-Ala)](n+1)-di-trans,octa-cis-undecaprenyl diphosphate + di-trans,octa-cis-undecaprenyl diphosphate + H(+) [RHEA:23708]
Member: UDP-N-acetylmuramoyl-tripeptide--D-alanyl-D-alanine ligase (EC 6.3.2.10). Genes: murF (EP47_03925, A0A0A2SWU7)
  D-alanyl-D-alanine + UDP-N-acetyl-alpha-D-muramoyl-L-alanyl-gamma-D-glutamyl-meso-2,6-diaminopimelate + ATP = UDP-N-acetyl-alpha-D-muramoyl-L-alanyl-gamma-D-glutamyl-meso-2,6-diaminopimeloyl-D-alanyl-D-alanine + ADP + phosphate + H(+) [RHEA:28374]
Member: phospho-N-acetylmuramoyl-pentapeptide-transferase (EC 2.7.8.13). Genes: mraY (EP47_03930, A0A0A2STX6)
  UDP-N-acetyl-alpha-D-muramoyl-L-alanyl-gamma-D-glutamyl-meso-2,6-diaminopimeloyl-D-alanyl-D-alanine + di-trans,octa-cis-undecaprenyl phosphate = di-trans,octa-cis-undecaprenyl diphospho-N-acetyl-alpha-D-muramoyl-L-alanyl-D-glutamyl-meso-2,6-diaminopimeloyl-D-alanyl-D-alanine + UMP [RHEA:28386]
Member: undecaprenyldiphospho-muramoylpentapeptide beta-N-acetylglucosaminyltransferase (EC 2.4.1.227). Genes: murG (EP47_13950, A0A0A2SU47)
  di-trans,octa-cis-undecaprenyl diphospho-N-acetyl-alpha-D-muramoyl-L-alanyl-D-glutamyl-meso-2,6-diaminopimeloyl-D-alanyl-D-alanine + UDP-N-acetyl-alpha-D-glucosamine = di-trans,octa-cis-undecaprenyl diphospho-[N-acetyl-alpha-D-glucosaminyl-(1->4)]-N-acetyl-alpha-D-muramoyl-L-alanyl-D-glutamyl-meso-2,6-diaminopimeloyl-D-alanyl-D-alanine + UDP + H(+) [RHEA:31227]
Other members. Genes: EP47_12720 (A0A0A2SND2), EP47_08900 (A0A0A2SPA6), EP47_04905 (A0A0A2SRE7), murJ (EP47_13605, A0A0A2SRS8), EP47_12595 (A0A0A2SRW8), EP47_09695 (A0A0A2SSS2), EP47_05735 (A0A0A2SVP3), EP47_07250 (A0A0A2SW39), EP47_10085 (A0A0A2SWN6), ftsI (EP47_10120, A0A0A2T9Q0)
